AGORA2 Escherichia coli ERR2221250: Butanoate metabolism
Organism: Escherichia coli ERR2221250
9 reactions and 10 genes.

- (S)-3-hydroxybutanoyl-CoA(4-) ⇌ (R)-3-hydroxybutanoyl-CoA(4-) in the cytosol. (S)-3-Hydroxybutanoyl-coa[c] 3-epimerase (EC 5.1.2.3), encoded by ERR2221250.contigs.RAST.CDS.1501 or ERR2221250.contigs.RAST.CDS.983. MetaNetX MNXR6494.
- Acetoacetyl-CoA + Acetate ⇌ Acetoacetate + Acetyl-CoA in the cytosol. Acetyl-CoA:acetoacetyl-CoA transferase, reversible (EC 2.8.3.8), encoded by (ERR2221250.contigs.RAST.CDS.5276 or ERR2221250.contigs.RAST.CDS.4146) and (ERR2221250.contigs.RAST.CDS.4147 or ERR2221250.contigs.RAST.CDS.5276). MetaNetX MNXR340.
- (R)-3-hydroxybutyrate + NAD+ ⇌ Acetoacetate + H+ + NADH in the cytosol. (R)-3-Hydroxybutanoate:NAD+ oxidoreductase (EC 1.1.1.30), encoded by ERR2221250.contigs.RAST.CDS.1773. MetaNetX MNXR943.
- Acetate + Butanoyl-CoA ⇌ Acetyl-CoA + Butyrate in the cytosol. Acetyl-CoA:butyrate-CoA transferase, reversible (EC 2.8.3.8), encoded by (ERR2221250.contigs.RAST.CDS.4147 or ERR2221250.contigs.RAST.CDS.5276) and (ERR2221250.contigs.RAST.CDS.5276 or ERR2221250.contigs.RAST.CDS.4146). MetaNetX MNXR980.
- FAD + glutaryl-CoA(5-) + H+ → crotonoyl-CoA(4-) + CO2 + FADH2 in the cytosol. glutaryl-CoA dehydrogenase (EC 1.3.8.6), no gene assigned. MetaNetX MNXR83034.
- crotonoyl-CoA(4-) + H+ + NADH ⇌ Butanoyl-CoA + NAD+ in the cytosol. acyl-CoA dehydrogenase (butanoyl-CoA) (EC 1.3.8.1), encoded by ERR2221250.contigs.RAST.CDS.3500. MetaNetX MNXR410.
- D-Malate + NAD+ → CO2 + NADH + Pyruvate in the cytosol. malate decarboxylating oxidoreductase (decarboxylating) (EC 1.1.1.83), encoded by ERR2221250.contigs.RAST.CDS.1672 and ERR2221250.contigs.RAST.CDS.1672. MetaNetX MNXR3382.
- H2O + NAD+ + Succinic semialdehyde ⇌ 2 H+ + NADH + Succinate in the cytosol. succinate-semialdehyde dehydrogenase (NAD), reversible (EC 1.2.1.16, 1.2.1.24), encoded by ERR2221250.contigs.RAST.CDS.5135. MetaNetX MNXR4909.
- H2O + NADP+ + Succinic semialdehyde ⇌ 2 H+ + NADPH + Succinate in the cytosol. succinate-semialdehyde dehydrogenase (NADP), reversible (EC 1.2.1.16), encoded by ERR2221250.contigs.RAST.CDS.685. MetaNetX MNXR4910.